beta-Alanine metabolism - Phyllobacterium meliloti
KEGG pathway pmel00410
Organism: Phyllobacterium meliloti (Prokaryotes > Bacteria > Alphaproteobacteria > Phyllobacterium)
The steps and any description are KEGG's general ones. This genome's genes are matched to them by orthology.
Only part of this genome's gene assignments is listed here.
Class: Metabolism > Metabolism of other amino acids

Reactions
- Propenoyl-CoA <=> 3-Hydroxypropionyl-CoA. 3-Hydroxypropionyl-CoA <=> Propenoyl-CoA + H2O (R03045, EC 4.2.1.17). Catalysed by enoyl-CoA hydratase: LLE53_023780.
- 3-Oxopropanoate <=> beta-Alanine. L-Alanine + 3-Oxopropanoate <=> Pyruvate + beta-Alanine (R00907, EC 2.6.1.18). Catalysed by beta-alanine--pyruvate transaminase: LLE53_014470.
- beta-Alanine <=> 3-Oxopropanoate. beta-Alanine + 2-Oxoglutarate <=> 3-Oxopropanoate + L-Glutamate (R00908, EC 2.6.1.19). Catalysed by 4-aminobutyrate aminotransferase / (S)-3-amino-2-methylpropionate transaminase / 5-aminovalerate transaminase: LLE53_006105.
- beta-Alanine => Pantothenate. ATP + (R)-Pantoate + beta-Alanine <=> AMP + Diphosphate + Pantothenate (R02473, EC 6.3.2.1). Catalysed by pantoate--beta-alanine ligase: panC (LLE53_008835).
- 5,6-Dihydrouracil <=> Uracil. 5,6-Dihydrouracil + NAD+ <=> Uracil + NADH + H+ (R00977, EC 1.3.1.1). Catalysed by dihydropyrimidine dehydrogenase (NAD+) subunit PreA: preA (LLE53_014455).
- 5,6-Dihydrouracil <=> 3-Ureidopropionate. 5,6-Dihydrouracil + H2O <=> 3-Ureidopropionate (R02269, EC 3.5.2.2). Catalysed by dihydropyrimidinase: hydA (LLE53_014480).

Modules complete in this genome
- Pyrimidine degradation, uracil => beta-alanine, thymine => 3-aminoisobutanoate (M00046)
